EMBL GEMs Lactobacillus nodensis DSM 19682 JCM 14932 NBRC 107160: Transport, Outer Membrane Porin
Organism: Lactobacillus nodensis DSM 19682 JCM 14932 NBRC 107160
32 reactions and 2 genes.
The model file names no subsystems; reactions are grouped by the subsystem or pathway that their identifiers have in BiGG, VMH, KEGG or MetaCyc, so a group may be only a fragment of its pathway.

- Acetate [extracellular space] ⇌ Acetate [periplasm]. Acetate transport via diffusion (extracellular to periplasm), no gene assigned.
- L-Alanine [extracellular space] ⇌ L-Alanine [periplasm]. L-alanine transport via diffusion (extracellular to periplasm), no gene assigned.
- L-Arabinose [extracellular space] ⇌ L-Arabinose [periplasm]. L-arabinose transport via diffusion (extracellular to periplasm), no gene assigned.
- L-Arginine [extracellular space] ⇌ L-Arginine [periplasm]. L-arginine transport via diffusion (extracellular to periplasm), no gene assigned.
- L-Aspartate [extracellular space] ⇌ L-Aspartate [periplasm]. L-aspartate transport via diffusion (extracellular to periplasm), no gene assigned.
- Beta-Alanine [extracellular space] ⇌ Beta-Alanine [periplasm]. Beta-alanine transport via diffusion (extracellular to periplasm), no gene assigned.
- Calcium [extracellular space] ⇌ Calcium [periplasm]. Calcium (Ca+2) transport via diffusion (extracellular to periplasm) (EC 3.6.3.8), no gene assigned.
- Cadmium [extracellular space] ⇌ Cadmium [periplasm]. Cadmium (Cd+2) transport via diffusion (extracellular to periplasm), no gene assigned.
- Cellobiose [extracellular space] ⇌ Cellobiose [periplasm]. Cellobiose transport transport via diffusion extracellular to periplasm, encoded by WP_025023092.1.
- Cellobiose [periplasm] → Cellobiose [cytosol]. Cellobiose transport via permease, no gene assigned.
- Chloride [extracellular space] ⇌ Chloride [periplasm]. Chloride (Cl-1) transport via diffusion (extracellular to periplasm), no gene assigned.
- L-Carnitine [extracellular space] ⇌ L-Carnitine [periplasm]. L-carnitine transport via diffusion (extracellular to periplasm), no gene assigned.
- D-Alanine [extracellular space] ⇌ D-Alanine [periplasm]. D-Alanine transport via diffusion (extracellular to periplasm), no gene assigned.
- D Arabinose [extracellular space] ⇌ D Arabinose [periplasm]. D-arabinose transport via diffusion (extracellular to periplasm), encoded by WP_025023092.1.
- Deoxyribose [extracellular space] ⇌ Deoxyribose [periplasm]. Deoxyribose transport via diffusion extracellular to periplasm, no gene assigned.
- D-Serine [extracellular space] ⇌ D-Serine [periplasm]. D-serine transport via diffusion (extracellular to periplasm), no gene assigned.
- Formaldehyde [extracellular space] ⇌ Formaldehyde [periplasm]. Formaldehyde transport via diffusion (extracellular to periplasm), no gene assigned.
- D-Fructose [extracellular space] ⇌ D-Fructose [periplasm]. D-fructose transport via diffusion (extracellular to periplasm), no gene assigned.
- Glycine [extracellular space] ⇌ Glycine [periplasm]. Glycine transport via diffusion (extracellular to periplasm), no gene assigned.
- H2O [extracellular space] ⇌ H2O [periplasm]. H2O transport via diffusion (extracellular to periplasm), spontaneous (no gene).
- Hydrogen sulfide [extracellular space] ⇌ Hydrogen sulfide [periplasm]. H2s transport via diffusion (extracellular to periplasm), no gene assigned.
- 2(alpha-D-Mannosyl)-D-glycerate [extracellular space] ⇌ 2(alpha-D-Mannosyl)-D-glycerate [periplasm]. 2-O-alpha-mannosyl-D-glycerate transport via diffusion (extracellular to periplasm), no gene assigned.
- Melibiose [extracellular space] ⇌ Melibiose [periplasm]. Melibiose transport via diffusion (extracellular to periplasm), no gene assigned.
- Magnesium [extracellular space] ⇌ Magnesium [periplasm]. Magnesium (Mg+2) transport via diffusion (extracellular to periplasm), no gene assigned.
- Nitrous oxide [extracellular space] ⇌ Nitrous oxide [periplasm]. Nitrious oxide transport via diffusion (extracellular to periplasm), no gene assigned.
- Ammonium [extracellular space] ⇌ Ammonium [periplasm]. Ammonia transport via diffusion (extracellular to periplasm), spontaneous (no gene).
- Nitric oxide [extracellular space] ⇌ Nitric oxide [periplasm]. Nitric oxide transport via diffusion (extracellular to periplasm), no gene assigned.
- L-Phenylalanine [extracellular space] ⇌ L-Phenylalanine [periplasm]. L-phenylalanine transport via diffusion (extracellular to periplasm), no gene assigned.
- (R)-Pantothenate [extracellular space] ⇌ (R)-Pantothenate [periplasm]. Pantothenate transport via diffusion (extracellular to periplasm), no gene assigned.
- Raffinose [extracellular space] ⇌ Raffinose [periplasm]. Raffinose transport transport via diffusion extracellular to periplasm, encoded by WP_025023092.1.
- Sucrose [extracellular space] ⇌ Sucrose [periplasm]. Sucrose transport transport via diffusion (extracellular to periplasm), no gene assigned.
- Sucrose [periplasm] → Sucrose [cytosol]. Sucrose transport via permease, encoded by WP_025023538.1.

Genes: WP_025023092.1, WP_025023538.1